Organism: Bradyrhizobium canariense. Proteins placed by automatic annotation (unreviewed entries).

Sub-pathway: heme A from heme O
Step 1 of 1: heme a synthase (EC 1.17.99.9). Genes: ctaA (SAMN05444158_0975, A0A1H1PD30)
  Fe(II)-heme o + 2 A + H2O = Fe(II)-heme a + 2 AH2 [RHEA:63388]

Pathway: heme A biosynthesis (porphyrin-containing compound metabolism) in Bradyrhizobium canariense.
